Carbohydrate-active enzymes of one genome, by CAZy family (locus or protein name [GenBank protein]).
Glycoside Hydrolases (GH) in 11 proteins; GlycosylTransferases (GT) in 16 proteins; Polysaccharide Lyases (PL) in 1 proteins; Carbohydrate Esterases (CE) in 2 proteins; Carbohydrate-Binding Modules (CBM) in 4 proteins

GH3
  Ahae5227_02640 (NagZ) [QHI21954.1]
GH23
  Ahae5227_14855 [QHI24697.1]
  Ahae5227_04405 [QHI22249.1]
  Ahae5227_16540 [QHI24333.1]
  Ahae5227_04385 [QHI22246.1]
GH23+CBM50+CBM50+CBM50+CBM50+CBM50+CBM50+CBM50
  Ahae5227_11400 [QHI23437.1]
GH25
  Ahae5227_16505 [QHI24326.1]
GH103
  Ahae5227_17680 [QHI24520.1]
  Ahae5227_10615 (MltB) [QHI23295.1]
GHnc
  Ahae5227_10620 [QHI23296.1]
  Ahae5227_05245 (MltG) [QHI22387.1]
GT4
  Ahae5227_17350 [QHI24461.1]
  Ahae5227_17370 [QHI24465.1]
  Ahae5227_02845 [QHI24563.1]
GT19
  Ahae5227_09420 (LpxB) [QHI23088.1]
GT25
  Ahae5227_02980 [QHI22010.1]
  Ahae5227_03010 [QHI22016.1]
GT28
  Ahae5227_00745 (MurG) [QHI21628.1]
GT30
  Ahae5227_00875 [QHI21652.1]
GT51
  Ahae5227_01475 (PonA) [QHI21747.1]
  Ahae5227_11950 (MtgA) [QHI23527.1]
  Ahae5227_10270 (MrcB) [QHI23236.1]
GT73
  Ahae5227_02995 [QHI22013.1]
GT119
  Ahae5227_10610 (RodA) [QHI23294.1]
  Ahae5227_16050 (FtsW) [QHI24242.1]
GTnc
  Ahae5227_02985 [QHI22011.1]
  Ahae5227_17380 [QHI24467.1]
PLnc
  Ahae5227_17355 [QHI24462.1]
CE4
  Ahae5227_07100 (PuuE) [QHI22678.1]
CE11
  Ahae5227_00775 [QHI21634.1]
CBM50
  Ahae5227_16630 [QHI24346.1]
  Ahae5227_06280 [QHI22550.1]
  Ahae5227_12985 (LysM) [QHI23703.1]

Together, these records describe Acinetobacter haemolyticus 5227.